# Ribosome biogenesis in eukaryotes - Cryptomeria japonica (Japanese cedar) (part 6 of 7)
KEGG pathway cjf03008
Organism: Cryptomeria japonica (Japanese cedar) (Eukaryotes > Plants > other Seed plants > Cypress family)
The steps and any description are KEGG's general ones. This genome's genes are matched to them by orthology.

[Genes]
  131867070: large subunit 28S/25S ribosomal RNA [K01982]
  131867071: large subunit 28S/25S ribosomal RNA [K01982]
  131867073: large subunit 28S/25S ribosomal RNA [K01982]
  131867074: large subunit 28S/25S ribosomal RNA [K01982]
  131867076: large subunit 28S/25S ribosomal RNA [K01982]
  131867077: large subunit 28S/25S ribosomal RNA [K01982]
  131867119: large subunit 28S/25S ribosomal RNA [K01982]
  131867120: large subunit 28S/25S ribosomal RNA [K01982]
  131867121: large subunit 28S/25S ribosomal RNA [K01982]
  131867123: large subunit 28S/25S ribosomal RNA [K01982]
  131867125: large subunit 28S/25S ribosomal RNA [K01982]
  131867126: large subunit 28S/25S ribosomal RNA [K01982]
  131867127: large subunit 28S/25S ribosomal RNA [K01982]
  131867128: large subunit 28S/25S ribosomal RNA [K01982]
  131867129: large subunit 28S/25S ribosomal RNA [K01982]
  131867131: large subunit 28S/25S ribosomal RNA [K01982]
  131867132: large subunit 28S/25S ribosomal RNA [K01982]
  131867172: large subunit 28S/25S ribosomal RNA [K01982]
  131867173: large subunit 28S/25S ribosomal RNA [K01982]
  131867174: large subunit 28S/25S ribosomal RNA [K01982]
  131867175: large subunit 28S/25S ribosomal RNA [K01982]
  131867176: large subunit 28S/25S ribosomal RNA [K01982]
  131867178: large subunit 28S/25S ribosomal RNA [K01982]
  131867179: large subunit 28S/25S ribosomal RNA [K01982]
  131867180: large subunit 28S/25S ribosomal RNA [K01982]
  131867181: large subunit 28S/25S ribosomal RNA [K01982]
  131867182: large subunit 28S/25S ribosomal RNA [K01982]
  131867216: large subunit 28S/25S ribosomal RNA [K01982]
  131867217: large subunit 28S/25S ribosomal RNA [K01982]
  131867218: large subunit 28S/25S ribosomal RNA [K01982]
  131867264: large subunit 28S/25S ribosomal RNA [K01982]
  131867265: large subunit 28S/25S ribosomal RNA [K01982]
  131867266: large subunit 28S/25S ribosomal RNA [K01982]
  131867267: large subunit 28S/25S ribosomal RNA [K01982]
  131867304: large subunit 28S/25S ribosomal RNA [K01982]
  131867305: large subunit 28S/25S ribosomal RNA [K01982]
  131867306: large subunit 28S/25S ribosomal RNA [K01982]
  131867307: large subunit 28S/25S ribosomal RNA [K01982]
  131867308: large subunit 28S/25S ribosomal RNA [K01982]
  131867309: large subunit 28S/25S ribosomal RNA [K01982]
  131867310: large subunit 28S/25S ribosomal RNA [K01982]
  131867311: large subunit 28S/25S ribosomal RNA [K01982]
  131867313: large subunit 28S/25S ribosomal RNA [K01982]
  131867314: large subunit 28S/25S ribosomal RNA [K01982]
  131867315: large subunit 28S/25S ribosomal RNA [K01982]
  131867316: large subunit 28S/25S ribosomal RNA [K01982]
  131867355: large subunit 28S/25S ribosomal RNA [K01982]
  131867356: large subunit 28S/25S ribosomal RNA [K01982]
  131867357: large subunit 28S/25S ribosomal RNA [K01982]
  131867358: large subunit 28S/25S ribosomal RNA [K01982]
  131867359: large subunit 28S/25S ribosomal RNA [K01982]
  131867361: large subunit 28S/25S ribosomal RNA [K01982]
  131867362: large subunit 28S/25S ribosomal RNA [K01982]
  131867363: large subunit 28S/25S ribosomal RNA [K01982]
  131867364: large subunit 28S/25S ribosomal RNA [K01982]
  131867366: large subunit 28S/25S ribosomal RNA [K01982]
  131867368: large subunit 28S/25S ribosomal RNA [K01982]
  131867369: large subunit 28S/25S ribosomal RNA [K01982]
  131867370: large subunit 28S/25S ribosomal RNA [K01982]
  131867416: large subunit 28S/25S ribosomal RNA [K01982]
  131867417: large subunit 28S/25S ribosomal RNA [K01982]
  131867418: large subunit 28S/25S ribosomal RNA [K01982]
  131867419: large subunit 28S/25S ribosomal RNA [K01982]
  131867420: large subunit 28S/25S ribosomal RNA [K01982]
  131867461: large subunit 28S/25S ribosomal RNA [K01982]
  131867462: large subunit 28S/25S ribosomal RNA [K01982]
  131867463: large subunit 28S/25S ribosomal RNA [K01982]
  131867464: large subunit 28S/25S ribosomal RNA [K01982]
  131867465: large subunit 28S/25S ribosomal RNA [K01982]
  131867466: large subunit 28S/25S ribosomal RNA [K01982]
  131867467: large subunit 28S/25S ribosomal RNA [K01982]
  131867468: large subunit 28S/25S ribosomal RNA [K01982]
  131867470: large subunit 28S/25S ribosomal RNA [K01982]
  131867471: large subunit 28S/25S ribosomal RNA [K01982]
  131867473: large subunit 28S/25S ribosomal RNA [K01982]
  131867474: large subunit 28S/25S ribosomal RNA [K01982]
  131867475: large subunit 28S/25S ribosomal RNA [K01982]
  131867476: large subunit 28S/25S ribosomal RNA [K01982]
  131867518: large subunit 28S/25S ribosomal RNA [K01982]
  131867520: large subunit 28S/25S ribosomal RNA [K01982]
  131867521: large subunit 28S/25S ribosomal RNA [K01982]
  131867522: large subunit 28S/25S ribosomal RNA [K01982]
  131867523: large subunit 28S/25S ribosomal RNA [K01982]
  131867524: large subunit 28S/25S ribosomal RNA [K01982]
  131867560: large subunit 28S/25S ribosomal RNA [K01982]
  131867561: large subunit 28S/25S ribosomal RNA [K01982]
  131867562: large subunit 28S/25S ribosomal RNA [K01982]
  131867563: large subunit 28S/25S ribosomal RNA [K01982]
  131867564: large subunit 28S/25S ribosomal RNA [K01982]
  131867565: large subunit 28S/25S ribosomal RNA [K01982]
  131867566: large subunit 28S/25S ribosomal RNA [K01982]
  131867567: large subunit 28S/25S ribosomal RNA [K01982]
  131867568: large subunit 28S/25S ribosomal RNA [K01982]
  131867570: large subunit 28S/25S ribosomal RNA [K01982]
  131867571: large subunit 28S/25S ribosomal RNA [K01982]
  131867608: large subunit 28S/25S ribosomal RNA [K01982]
  131867609: large subunit 28S/25S ribosomal RNA [K01982]
  131867610: large subunit 28S/25S ribosomal RNA [K01982]
  131867611: large subunit 28S/25S ribosomal RNA [K01982]
  131867612: large subunit 28S/25S ribosomal RNA [K01982]
  131867613: large subunit 28S/25S ribosomal RNA [K01982]
  131867614: large subunit 28S/25S ribosomal RNA [K01982]
  131867615: large subunit 28S/25S ribosomal RNA [K01982]
  131867617: large subunit 28S/25S ribosomal RNA [K01982]
  131867618: large subunit 28S/25S ribosomal RNA [K01982]
  131867620: large subunit 28S/25S ribosomal RNA [K01982]
  131867662: large subunit 28S/25S ribosomal RNA [K01982]
  131867663: large subunit 28S/25S ribosomal RNA [K01982]
  131867665: large subunit 28S/25S ribosomal RNA [K01982]
  131867666: large subunit 28S/25S ribosomal RNA [K01982]
  131867667: large subunit 28S/25S ribosomal RNA [K01982]
  131867669: large subunit 28S/25S ribosomal RNA [K01982]
  131867670: large subunit 28S/25S ribosomal RNA [K01982]
  131867706: large subunit 28S/25S ribosomal RNA [K01982]
  131867707: large subunit 28S/25S ribosomal RNA [K01982]
  131867708: large subunit 28S/25S ribosomal RNA [K01982]
  131867709: large subunit 28S/25S ribosomal RNA [K01982]
  131867710: large subunit 28S/25S ribosomal RNA [K01982]
  131867711: large subunit 28S/25S ribosomal RNA [K01982]
  131867712: large subunit 28S/25S ribosomal RNA [K01982]
  131867713: large subunit 28S/25S ribosomal RNA [K01982]
  131867714: large subunit 28S/25S ribosomal RNA [K01982]
  131867716: large subunit 28S/25S ribosomal RNA [K01982]
  131867771: large subunit 28S/25S ribosomal RNA [K01982]
  131867772: large subunit 28S/25S ribosomal RNA [K01982]
  131867773: large subunit 28S/25S ribosomal RNA [K01982]
  131867774: large subunit 28S/25S ribosomal RNA [K01982]
  131867775: large subunit 28S/25S ribosomal RNA [K01982]
  131867776: large subunit 28S/25S ribosomal RNA [K01982]
  131867777: large subunit 28S/25S ribosomal RNA [K01982]
  131867778: large subunit 28S/25S ribosomal RNA [K01982]
  131867779: large subunit 28S/25S ribosomal RNA [K01982]
  131867781: large subunit 28S/25S ribosomal RNA [K01982]
  131867816: large subunit 28S/25S ribosomal RNA [K01982]
  131867817: large subunit 28S/25S ribosomal RNA [K01982]
  131867818: large subunit 28S/25S ribosomal RNA [K01982]
  131867819: large subunit 28S/25S ribosomal RNA [K01982]
  131867820: large subunit 28S/25S ribosomal RNA [K01982]
  131867821: large subunit 28S/25S ribosomal RNA [K01982]
  131867822: large subunit 28S/25S ribosomal RNA [K01982]
  131867823: large subunit 28S/25S ribosomal RNA [K01982]
  131867824: large subunit 28S/25S ribosomal RNA [K01982]
  131867861: large subunit 28S/25S ribosomal RNA [K01982]
  131867862: large subunit 28S/25S ribosomal RNA [K01982]
  131867863: large subunit 28S/25S ribosomal RNA [K01982]
  131867864: large subunit 28S/25S ribosomal RNA [K01982]
  131867865: large subunit 28S/25S ribosomal RNA [K01982]
  131867866: large subunit 28S/25S ribosomal RNA [K01982]
  131867867: large subunit 28S/25S ribosomal RNA [K01982]
  131867868: large subunit 28S/25S ribosomal RNA [K01982]
  131867869: large subunit 28S/25S ribosomal RNA [K01982]
  131867915: large subunit 28S/25S ribosomal RNA [K01982]
  131867916: large subunit 28S/25S ribosomal RNA [K01982]
  131867917: large subunit 28S/25S ribosomal RNA [K01982]
  131867918: large subunit 28S/25S ribosomal RNA [K01982]
  131867919: large subunit 28S/25S ribosomal RNA [K01982]
  131867920: large subunit 28S/25S ribosomal RNA [K01982]
  131867921: large subunit 28S/25S ribosomal RNA [K01982]
  131867922: large subunit 28S/25S ribosomal RNA [K01982]
  131867923: large subunit 28S/25S ribosomal RNA [K01982]
  131867958: large subunit 28S/25S ribosomal RNA [K01982]
  131867960: large subunit 28S/25S ribosomal RNA [K01982]
  131867961: large subunit 28S/25S ribosomal RNA [K01982]
  131867962: large subunit 28S/25S ribosomal RNA [K01982]
  131867963: large subunit 28S/25S ribosomal RNA [K01982]
  131867964: large subunit 28S/25S ribosomal RNA [K01982]
  131867965: large subunit 28S/25S ribosomal RNA [K01982]
  131867966: large subunit 28S/25S ribosomal RNA [K01982]
  131868007: large subunit 28S/25S ribosomal RNA [K01982]
  131868008: large subunit 28S/25S ribosomal RNA [K01982]
  131868009: large subunit 28S/25S ribosomal RNA [K01982]
  131868010: large subunit 28S/25S ribosomal RNA [K01982]
  131868011: large subunit 28S/25S ribosomal RNA [K01982]
  131868013: large subunit 28S/25S ribosomal RNA [K01982]
  131868014: large subunit 28S/25S ribosomal RNA [K01982]
  131868070: large subunit 28S/25S ribosomal RNA [K01982]
  131868071: large subunit 28S/25S ribosomal RNA [K01982]
  131868072: large subunit 28S/25S ribosomal RNA [K01982]
  131868074: large subunit 28S/25S ribosomal RNA [K01982]
  131868075: large subunit 28S/25S ribosomal RNA [K01982]
  131868076: large subunit 28S/25S ribosomal RNA [K01982]
  131868077: large subunit 28S/25S ribosomal RNA [K01982]
  131868120: large subunit 28S/25S ribosomal RNA [K01982]
  131868121: large subunit 28S/25S ribosomal RNA [K01982]
  131868122: large subunit 28S/25S ribosomal RNA [K01982]
  131868123: large subunit 28S/25S ribosomal RNA [K01982]
  131868125: large subunit 28S/25S ribosomal RNA [K01982]
  131868127: large subunit 28S/25S ribosomal RNA [K01982]
  131868161: large subunit 28S/25S ribosomal RNA [K01982]
  131868163: large subunit 28S/25S ribosomal RNA [K01982]
  131868164: large subunit 28S/25S ribosomal RNA [K01982]
  131868165: large subunit 28S/25S ribosomal RNA [K01982]
  131868166: large subunit 28S/25S ribosomal RNA [K01982]
  131868167: large subunit 28S/25S ribosomal RNA [K01982]
  131868168: large subunit 28S/25S ribosomal RNA [K01982]
  131868201: large subunit 28S/25S ribosomal RNA [K01982]
  131868202: large subunit 28S/25S ribosomal RNA [K01982]
  131868204: large subunit 28S/25S ribosomal RNA [K01982]
  131868205: large subunit 28S/25S ribosomal RNA [K01982]
  131868206: large subunit 28S/25S ribosomal RNA [K01982]
  131868207: large subunit 28S/25S ribosomal RNA [K01982]
  131868208: large subunit 28S/25S ribosomal RNA [K01982]
  131868209: large subunit 28S/25S ribosomal RNA [K01982]
  131868210: large subunit 28S/25S ribosomal RNA [K01982]
  131868243: large subunit 28S/25S ribosomal RNA [K01982]
  131868244: large subunit 28S/25S ribosomal RNA [K01982]
  131868246: large subunit 28S/25S ribosomal RNA [K01982]
  131868247: large subunit 28S/25S ribosomal RNA [K01982]
  131868248: large subunit 28S/25S ribosomal RNA [K01982]
  131868249: large subunit 28S/25S ribosomal RNA [K01982]
  131868250: large subunit 28S/25S ribosomal RNA [K01982]
  131868251: large subunit 28S/25S ribosomal RNA [K01982]
  131868252: large subunit 28S/25S ribosomal RNA [K01982]
  131868308: large subunit 28S/25S ribosomal RNA [K01982]
  131868309: large subunit 28S/25S ribosomal RNA [K01982]
  131868310: large subunit 28S/25S ribosomal RNA [K01982]
  131868311: large subunit 28S/25S ribosomal RNA [K01982]
  131868313: large subunit 28S/25S ribosomal RNA [K01982]
  131868314: large subunit 28S/25S ribosomal RNA [K01982]
  131868315: large subunit 28S/25S ribosomal RNA [K01982]
  131868316: large subunit 28S/25S ribosomal RNA [K01982]
  131868317: large subunit 28S/25S ribosomal RNA [K01982]
  131868318: large subunit 28S/25S ribosomal RNA [K01982]
  131868352: large subunit 28S/25S ribosomal RNA [K01982]
  131868353: large subunit 28S/25S ribosomal RNA [K01982]
  131868354: large subunit 28S/25S ribosomal RNA [K01982]
  131868356: large subunit 28S/25S ribosomal RNA [K01982]
  131868357: large subunit 28S/25S ribosomal RNA [K01982]
  131868358: large subunit 28S/25S ribosomal RNA [K01982]
  131868359: large subunit 28S/25S ribosomal RNA [K01982]
  131868360: large subunit 28S/25S ribosomal RNA [K01982]
  131868361: large subunit 28S/25S ribosomal RNA [K01982]
  131868402: large subunit 28S/25S ribosomal RNA [K01982]
  131868405: large subunit 28S/25S ribosomal RNA [K01982]
  131868406: large subunit 28S/25S ribosomal RNA [K01982]
  131868407: large subunit 28S/25S ribosomal RNA [K01982]
  131868442: large subunit 28S/25S ribosomal RNA [K01982]
  131868443: large subunit 28S/25S ribosomal RNA [K01982]
  131868445: large subunit 28S/25S ribosomal RNA [K01982]
  131868446: large subunit 28S/25S ribosomal RNA [K01982]
  131868447: large subunit 28S/25S ribosomal RNA [K01982]
  131868448: large subunit 28S/25S ribosomal RNA [K01982]
  131868449: large subunit 28S/25S ribosomal RNA [K01982]
  131868481: large subunit 28S/25S ribosomal RNA [K01982]
  131868483: large subunit 28S/25S ribosomal RNA [K01982]
  131868484: large subunit 28S/25S ribosomal RNA [K01982]
  131868485: large subunit 28S/25S ribosomal RNA [K01982]
  131868487: large subunit 28S/25S ribosomal RNA [K01982]
  131868488: large subunit 28S/25S ribosomal RNA [K01982]
  131868489: large subunit 28S/25S ribosomal RNA [K01982]
  131868490: large subunit 28S/25S ribosomal RNA [K01982]
  131868491: large subunit 28S/25S ribosomal RNA [K01982]
  131868523: large subunit 28S/25S ribosomal RNA [K01982]
  131868524: large subunit 28S/25S ribosomal RNA [K01982]
  131868525: large subunit 28S/25S ribosomal RNA [K01982]
  131868526: large subunit 28S/25S ribosomal RNA [K01982]
  131868528: large subunit 28S/25S ribosomal RNA [K01982]
  131868530: large subunit 28S/25S ribosomal RNA [K01982]
  131868531: large subunit 28S/25S ribosomal RNA [K01982]
  131868565: large subunit 28S/25S ribosomal RNA [K01982]
  131868566: large subunit 28S/25S ribosomal RNA [K01982]
  131868567: large subunit 28S/25S ribosomal RNA [K01982]
  131868569: large subunit 28S/25S ribosomal RNA [K01982]
  131868570: large subunit 28S/25S ribosomal RNA [K01982]
  131868571: large subunit 28S/25S ribosomal RNA [K01982]
  131868572: large subunit 28S/25S ribosomal RNA [K01982]
  131868573: large subunit 28S/25S ribosomal RNA [K01982]
  131868610: large subunit 28S/25S ribosomal RNA [K01982]
  131868611: large subunit 28S/25S ribosomal RNA [K01982]
  131868612: large subunit 28S/25S ribosomal RNA [K01982]
  131868613: large subunit 28S/25S ribosomal RNA [K01982]
  131868614: large subunit 28S/25S ribosomal RNA [K01982]
  131868615: large subunit 28S/25S ribosomal RNA [K01982]
  131868617: large subunit 28S/25S ribosomal RNA [K01982]
  131868618: large subunit 28S/25S ribosomal RNA [K01982]
  131868648: large subunit 28S/25S ribosomal RNA [K01982]
  131868649: large subunit 28S/25S ribosomal RNA [K01982]
  131868650: large subunit 28S/25S ribosomal RNA [K01982]
  131868651: large subunit 28S/25S ribosomal RNA [K01982]
  131868652: large subunit 28S/25S ribosomal RNA [K01982]
  131868654: large subunit 28S/25S ribosomal RNA [K01982]
  131868655: large subunit 28S/25S ribosomal RNA [K01982]
  131868687: large subunit 28S/25S ribosomal RNA [K01982]
  131868688: large subunit 28S/25S ribosomal RNA [K01982]
  131868689: large subunit 28S/25S ribosomal RNA [K01982]
  131868691: large subunit 28S/25S ribosomal RNA [K01982]
  131868692: large subunit 28S/25S ribosomal RNA [K01982]
  131868693: large subunit 28S/25S ribosomal RNA [K01982]
  131868725: large subunit 28S/25S ribosomal RNA [K01982]
  131868726: large subunit 28S/25S ribosomal RNA [K01982]
  131868727: large subunit 28S/25S ribosomal RNA [K01982]
  131868728: large subunit 28S/25S ribosomal RNA [K01982]
  131868730: large subunit 28S/25S ribosomal RNA [K01982]
  131868731: large subunit 28S/25S ribosomal RNA [K01982]
  131868732: large subunit 28S/25S ribosomal RNA [K01982]
  131868733: large subunit 28S/25S ribosomal RNA [K01982]
  131868734: large subunit 28S/25S ribosomal RNA [K01982]
  131868772: large subunit 28S/25S ribosomal RNA [K01982]
  131868773: large subunit 28S/25S ribosomal RNA [K01982]
  131868774: large subunit 28S/25S ribosomal RNA [K01982]
  131868776: large subunit 28S/25S ribosomal RNA [K01982]
  131868777: large subunit 28S/25S ribosomal RNA [K01982]
  131868778: large subunit 28S/25S ribosomal RNA [K01982]
  131868779: large subunit 28S/25S ribosomal RNA [K01982]
  131868780: large subunit 28S/25S ribosomal RNA [K01982]
  131868819: large subunit 28S/25S ribosomal RNA [K01982]
  131868820: large subunit 28S/25S ribosomal RNA [K01982]
  131868821: large subunit 28S/25S ribosomal RNA [K01982]
  131868823: large subunit 28S/25S ribosomal RNA [K01982]
  131868824: large subunit 28S/25S ribosomal RNA [K01982]
  131868825: large subunit 28S/25S ribosomal RNA [K01982]
  131868826: large subunit 28S/25S ribosomal RNA [K01982]
  131868827: large subunit 28S/25S ribosomal RNA [K01982]
  131868828: large subunit 28S/25S ribosomal RNA [K01982]
  131868872: large subunit 28S/25S ribosomal RNA [K01982]
  131868873: large subunit 28S/25S ribosomal RNA [K01982]
  131868874: large subunit 28S/25S ribosomal RNA [K01982]
  131868875: large subunit 28S/25S ribosomal RNA [K01982]
  131868925: large subunit 28S/25S ribosomal RNA [K01982]
  131868926: large subunit 28S/25S ribosomal RNA [K01982]
  131868927: large subunit 28S/25S ribosomal RNA [K01982]
  131868928: large subunit 28S/25S ribosomal RNA [K01982]
  131868930: large subunit 28S/25S ribosomal RNA [K01982]
  131868931: large subunit 28S/25S ribosomal RNA [K01982]
  131868932: large subunit 28S/25S ribosomal RNA [K01982]
  131868933: large subunit 28S/25S ribosomal RNA [K01982]
  131868964: large subunit 28S/25S ribosomal RNA [K01982]
  131868965: large subunit 28S/25S ribosomal RNA [K01982]
  131868966: large subunit 28S/25S ribosomal RNA [K01982]
  131868967: large subunit 28S/25S ribosomal RNA [K01982]
  131868968: large subunit 28S/25S ribosomal RNA [K01982]
  131868970: large subunit 28S/25S ribosomal RNA [K01982]
  131868971: large subunit 28S/25S ribosomal RNA [K01982]
  131868972: large subunit 28S/25S ribosomal RNA [K01982]
  131869011: large subunit 28S/25S ribosomal RNA [K01982]
  131869012: large subunit 28S/25S ribosomal RNA [K01982]
  131869013: large subunit 28S/25S ribosomal RNA [K01982]
  131869014: large subunit 28S/25S ribosomal RNA [K01982]
  131869015: large subunit 28S/25S ribosomal RNA [K01982]
  131869016: large subunit 28S/25S ribosomal RNA [K01982]
  131869018: large subunit 28S/25S ribosomal RNA [K01982]
  131869056: large subunit 28S/25S ribosomal RNA [K01982]
  131869057: large subunit 28S/25S ribosomal RNA [K01982]
  131869058: large subunit 28S/25S ribosomal RNA [K01982]
  131869059: large subunit 28S/25S ribosomal RNA [K01982]
  131869060: large subunit 28S/25S ribosomal RNA [K01982]
  131869061: large subunit 28S/25S ribosomal RNA [K01982]
  131869062: large subunit 28S/25S ribosomal RNA [K01982]
  131869063: large subunit 28S/25S ribosomal RNA [K01982]
  131869105: large subunit 28S/25S ribosomal RNA [K01982]
  131869106: large subunit 28S/25S ribosomal RNA [K01982]
  131869108: large subunit 28S/25S ribosomal RNA [K01982]
  131869109: large subunit 28S/25S ribosomal RNA [K01982]
  131869110: large subunit 28S/25S ribosomal RNA [K01982]
  131869111: large subunit 28S/25S ribosomal RNA [K01982]
  131869112: large subunit 28S/25S ribosomal RNA [K01982]
  131869113: large subunit 28S/25S ribosomal RNA [K01982]
  131869146: large subunit 28S/25S ribosomal RNA [K01982]
  131869147: large subunit 28S/25S ribosomal RNA [K01982]
  131869149: large subunit 28S/25S ribosomal RNA [K01982]
  131869150: large subunit 28S/25S ribosomal RNA [K01982]
  131869151: large subunit 28S/25S ribosomal RNA [K01982]
  131869152: large subunit 28S/25S ribosomal RNA [K01982]
  131869153: large subunit 28S/25S ribosomal RNA [K01982]
  131869154: large subunit 28S/25S ribosomal RNA [K01982]
  131869183: large subunit 28S/25S ribosomal RNA [K01982]
  131869184: large subunit 28S/25S ribosomal RNA [K01982]
  131869185: large subunit 28S/25S ribosomal RNA [K01982]
  131869186: large subunit 28S/25S ribosomal RNA [K01982]
  131869187: large subunit 28S/25S ribosomal RNA [K01982]
  131869188: large subunit 28S/25S ribosomal RNA [K01982]
  131869189: large subunit 28S/25S ribosomal RNA [K01982]
  131869192: large subunit 28S/25S ribosomal RNA [K01982]
  131869226: large subunit 28S/25S ribosomal RNA [K01982]
  131869228: large subunit 28S/25S ribosomal RNA [K01982]
  131869229: large subunit 28S/25S ribosomal RNA [K01982]
  131869230: large subunit 28S/25S ribosomal RNA [K01982]
  131869231: large subunit 28S/25S ribosomal RNA [K01982]
  131869232: large subunit 28S/25S ribosomal RNA [K01982]
  131869263: large subunit 28S/25S ribosomal RNA [K01982]
  131869264: large subunit 28S/25S ribosomal RNA [K01982]
  131869265: large subunit 28S/25S ribosomal RNA [K01982]
  131869266: large subunit 28S/25S ribosomal RNA [K01982]
  131869267: large subunit 28S/25S ribosomal RNA [K01982]
  131869268: large subunit 28S/25S ribosomal RNA [K01982]
  131869270: large subunit 28S/25S ribosomal RNA [K01982]
  131869300: large subunit 28S/25S ribosomal RNA [K01982]
  131869301: large subunit 28S/25S ribosomal RNA [K01982]
  131869302: large subunit 28S/25S ribosomal RNA [K01982]
  131869303: large subunit 28S/25S ribosomal RNA [K01982]
  131869304: large subunit 28S/25S ribosomal RNA [K01982]
  131869305: large subunit 28S/25S ribosomal RNA [K01982]
  131869306: large subunit 28S/25S ribosomal RNA [K01982]
  131869308: large subunit 28S/25S ribosomal RNA [K01982]
  131869309: large subunit 28S/25S ribosomal RNA [K01982]
  131869337: large subunit 28S/25S ribosomal RNA [K01982]
  131869338: large subunit 28S/25S ribosomal RNA [K01982]
  131869339: large subunit 28S/25S ribosomal RNA [K01982]
  131869340: large subunit 28S/25S ribosomal RNA [K01982]
  131869341: large subunit 28S/25S ribosomal RNA [K01982]
  131869342: large subunit 28S/25S ribosomal RNA [K01982]
  131869343: large subunit 28S/25S ribosomal RNA [K01982]
  131869377: large subunit 28S/25S ribosomal RNA [K01982]
  131869378: large subunit 28S/25S ribosomal RNA [K01982]
  131869379: large subunit 28S/25S ribosomal RNA [K01982]
  131869380: large subunit 28S/25S ribosomal RNA [K01982]
  131869411: large subunit 28S/25S ribosomal RNA [K01982]
  131869412: large subunit 28S/25S ribosomal RNA [K01982]
  131869413: large subunit 28S/25S ribosomal RNA [K01982]
  131869414: large subunit 28S/25S ribosomal RNA [K01982]
  131869415: large subunit 28S/25S ribosomal RNA [K01982]
  131869417: large subunit 28S/25S ribosomal RNA [K01982]
  131869418: large subunit 28S/25S ribosomal RNA [K01982]
  131869448: large subunit 28S/25S ribosomal RNA [K01982]
  131869449: large subunit 28S/25S ribosomal RNA [K01982]
  131869450: large subunit 28S/25S ribosomal RNA [K01982]
  131869451: large subunit 28S/25S ribosomal RNA [K01982]
  131869452: large subunit 28S/25S ribosomal RNA [K01982]
  131869454: large subunit 28S/25S ribosomal RNA [K01982]
  131869455: large subunit 28S/25S ribosomal RNA [K01982]
  131869487: large subunit 28S/25S ribosomal RNA [K01982]
  131869488: large subunit 28S/25S ribosomal RNA [K01982]
  131869489: large subunit 28S/25S ribosomal RNA [K01982]
  131869491: large subunit 28S/25S ribosomal RNA [K01982]
  131869492: large subunit 28S/25S ribosomal RNA [K01982]
  131869493: large subunit 28S/25S ribosomal RNA [K01982]
  131869526: large subunit 28S/25S ribosomal RNA [K01982]
  131869527: large subunit 28S/25S ribosomal RNA [K01982]
  131869528: large subunit 28S/25S ribosomal RNA [K01982]
  131869530: large subunit 28S/25S ribosomal RNA [K01982]
  131869531: large subunit 28S/25S ribosomal RNA [K01982]
  131869532: large subunit 28S/25S ribosomal RNA [K01982]
  131869533: large subunit 28S/25S ribosomal RNA [K01982]
  131869534: large subunit 28S/25S ribosomal RNA [K01982]
  131869559: large subunit 28S/25S ribosomal RNA [K01982]
  131869560: large subunit 28S/25S ribosomal RNA [K01982]
  131869561: large subunit 28S/25S ribosomal RNA [K01982]
  131869562: large subunit 28S/25S ribosomal RNA [K01982]
  131869563: large subunit 28S/25S ribosomal RNA [K01982]
  131869564: large subunit 28S/25S ribosomal RNA [K01982]
  131869565: large subunit 28S/25S ribosomal RNA [K01982]
  131869593: large subunit 28S/25S ribosomal RNA [K01982]
  131869594: large subunit 28S/25S ribosomal RNA [K01982]
  131869595: large subunit 28S/25S ribosomal RNA [K01982]
  131869596: large subunit 28S/25S ribosomal RNA [K01982]
  131869597: large subunit 28S/25S ribosomal RNA [K01982]
  131869598: large subunit 28S/25S ribosomal RNA [K01982]
  131869599: large subunit 28S/25S ribosomal RNA [K01982]
  131869600: large subunit 28S/25S ribosomal RNA [K01982]
  131869627: large subunit 28S/25S ribosomal RNA [K01982]
  131869628: large subunit 28S/25S ribosomal RNA [K01982]
  131869629: large subunit 28S/25S ribosomal RNA [K01982]
  131869630: large subunit 28S/25S ribosomal RNA [K01982]
  131869631: large subunit 28S/25S ribosomal RNA [K01982]
  131869632: large subunit 28S/25S ribosomal RNA [K01982]
  131869633: large subunit 28S/25S ribosomal RNA [K01982]
  131869664: large subunit 28S/25S ribosomal RNA [K01982]
  131869666: large subunit 28S/25S ribosomal RNA [K01982]
  131869667: large subunit 28S/25S ribosomal RNA [K01982]
  131869668: large subunit 28S/25S ribosomal RNA [K01982]
  131869669: large subunit 28S/25S ribosomal RNA [K01982]
  131869671: large subunit 28S/25S ribosomal RNA [K01982]
  131869672: large subunit 28S/25S ribosomal RNA [K01982]
  131869707: large subunit 28S/25S ribosomal RNA [K01982]
  131869708: large subunit 28S/25S ribosomal RNA [K01982]
  131869709: large subunit 28S/25S ribosomal RNA [K01982]
  131869710: large subunit 28S/25S ribosomal RNA [K01982]
  131869712: large subunit 28S/25S ribosomal RNA [K01982]
  131869713: large subunit 28S/25S ribosomal RNA [K01982]
  131869714: large subunit 28S/25S ribosomal RNA [K01982]
  131869743: large subunit 28S/25S ribosomal RNA [K01982]
  131869744: large subunit 28S/25S ribosomal RNA [K01982]
  131869745: large subunit 28S/25S ribosomal RNA [K01982]
  131869746: large subunit 28S/25S ribosomal RNA [K01982]
  131869747: large subunit 28S/25S ribosomal RNA [K01982]
  131869748: large subunit 28S/25S ribosomal RNA [K01982]
  131869772: large subunit 28S/25S ribosomal RNA [K01982]
  131869774: large subunit 28S/25S ribosomal RNA [K01982]
  131869775: large subunit 28S/25S ribosomal RNA [K01982]
  131869776: large subunit 28S/25S ribosomal RNA [K01982]
  131869777: large subunit 28S/25S ribosomal RNA [K01982]
  131869806: large subunit 28S/25S ribosomal RNA [K01982]
  131869807: large subunit 28S/25S ribosomal RNA [K01982]
  131869808: large subunit 28S/25S ribosomal RNA [K01982]
  131869809: large subunit 28S/25S ribosomal RNA [K01982]
  131869810: large subunit 28S/25S ribosomal RNA [K01982]
  131869811: large subunit 28S/25S ribosomal RNA [K01982]
  131869812: large subunit 28S/25S ribosomal RNA [K01982]
  131869837: large subunit 28S/25S ribosomal RNA [K01982]
  131869838: large subunit 28S/25S ribosomal RNA [K01982]
  131869839: large subunit 28S/25S ribosomal RNA [K01982]
  131869840: large subunit 28S/25S ribosomal RNA [K01982]
  131869841: large subunit 28S/25S ribosomal RNA [K01982]
  131869842: large subunit 28S/25S ribosomal RNA [K01982]
  131869868: large subunit 28S/25S ribosomal RNA [K01982]
  131869870: large subunit 28S/25S ribosomal RNA [K01982]
  131869871: large subunit 28S/25S ribosomal RNA [K01982]
  131869872: large subunit 28S/25S ribosomal RNA [K01982]
  131869873: large subunit 28S/25S ribosomal RNA [K01982]
  131869874: large subunit 28S/25S ribosomal RNA [K01982]
  131869875: large subunit 28S/25S ribosomal RNA [K01982]
  131869902: large subunit 28S/25S ribosomal RNA [K01982]
  131869903: large subunit 28S/25S ribosomal RNA [K01982]
  131869904: large subunit 28S/25S ribosomal RNA [K01982]
  131869905: large subunit 28S/25S ribosomal RNA [K01982]
  131869906: large subunit 28S/25S ribosomal RNA [K01982]
  131869907: large subunit 28S/25S ribosomal RNA [K01982]
  131869938: large subunit 28S/25S ribosomal RNA [K01982]
  131869939: large subunit 28S/25S ribosomal RNA [K01982]
  131869940: large subunit 28S/25S ribosomal RNA [K01982]
  131869941: large subunit 28S/25S ribosomal RNA [K01982]
  131869942: large subunit 28S/25S ribosomal RNA [K01982]
  131869943: large subunit 28S/25S ribosomal RNA [K01982]
  131869966: large subunit 28S/25S ribosomal RNA [K01982]
  131869968: large subunit 28S/25S ribosomal RNA [K01982]
  131869969: large subunit 28S/25S ribosomal RNA [K01982]
  131869970: large subunit 28S/25S ribosomal RNA [K01982]
  131869971: large subunit 28S/25S ribosomal RNA [K01982]
  131869972: large subunit 28S/25S ribosomal RNA [K01982]
  131869973: large subunit 28S/25S ribosomal RNA [K01982]
  131870003: large subunit 28S/25S ribosomal RNA [K01982]
  131870004: large subunit 28S/25S ribosomal RNA [K01982]
  131870005: large subunit 28S/25S ribosomal RNA [K01982]
  131870006: large subunit 28S/25S ribosomal RNA [K01982]
  131870007: large subunit 28S/25S ribosomal RNA [K01982]
  131870031: large subunit 28S/25S ribosomal RNA [K01982]
  131870033: large subunit 28S/25S ribosomal RNA [K01982]
  131870034: large subunit 28S/25S ribosomal RNA [K01982]
  131870035: large subunit 28S/25S ribosomal RNA [K01982]
  131870036: large subunit 28S/25S ribosomal RNA [K01982]
  131870037: large subunit 28S/25S ribosomal RNA [K01982]
  131870038: large subunit 28S/25S ribosomal RNA [K01982]
  131870039: large subunit 28S/25S ribosomal RNA [K01982]
  131870063: large subunit 28S/25S ribosomal RNA [K01982]
  131870066: large subunit 28S/25S ribosomal RNA [K01982]
  131870067: large subunit 28S/25S ribosomal RNA [K01982]
  131870068: large subunit 28S/25S ribosomal RNA [K01982]
  131870069: large subunit 28S/25S ribosomal RNA [K01982]
  131870124: large subunit 28S/25S ribosomal RNA [K01982]
  131870125: large subunit 28S/25S ribosomal RNA [K01982]
  131870126: large subunit 28S/25S ribosomal RNA [K01982]
  131870159: large subunit 28S/25S ribosomal RNA [K01982]
  131870160: large subunit 28S/25S ribosomal RNA [K01982]
  131870162: large subunit 28S/25S ribosomal RNA [K01982]
  131870163: large subunit 28S/25S ribosomal RNA [K01982]
  131870164: large subunit 28S/25S ribosomal RNA [K01982]
  131870165: large subunit 28S/25S ribosomal RNA [K01982]
  131870166: large subunit 28S/25S ribosomal RNA [K01982]
  131870200: large subunit 28S/25S ribosomal RNA [K01982]
  131870201: large subunit 28S/25S ribosomal RNA [K01982]
  131870202: large subunit 28S/25S ribosomal RNA [K01982]
  131870204: large subunit 28S/25S ribosomal RNA [K01982]
  131870205: large subunit 28S/25S ribosomal RNA [K01982]
  131870206: large subunit 28S/25S ribosomal RNA [K01982]
  131870231: large subunit 28S/25S ribosomal RNA [K01982]
  131870232: large subunit 28S/25S ribosomal RNA [K01982]
  131870234: large subunit 28S/25S ribosomal RNA [K01982]
  131870235: large subunit 28S/25S ribosomal RNA [K01982]
  131870236: large subunit 28S/25S ribosomal RNA [K01982]
  131870237: large subunit 28S/25S ribosomal RNA [K01982]
  131870259: large subunit 28S/25S ribosomal RNA [K01982]
  131870260: large subunit 28S/25S ribosomal RNA [K01982]
  131870261: large subunit 28S/25S ribosomal RNA [K01982]
  131870262: large subunit 28S/25S ribosomal RNA [K01982]
  131870263: large subunit 28S/25S ribosomal RNA [K01982]
  131870265: large subunit 28S/25S ribosomal RNA [K01982]
  131870287: large subunit 28S/25S ribosomal RNA [K01982]
  131870288: large subunit 28S/25S ribosomal RNA [K01982]
  131870290: large subunit 28S/25S ribosomal RNA [K01982]
  131870291: large subunit 28S/25S ribosomal RNA [K01982]
  131870292: large subunit 28S/25S ribosomal RNA [K01982]
  131870293: large subunit 28S/25S ribosomal RNA [K01982]
  131870317: large subunit 28S/25S ribosomal RNA [K01982]
  131870319: large subunit 28S/25S ribosomal RNA [K01982]
  131870320: large subunit 28S/25S ribosomal RNA [K01982]
  131870321: large subunit 28S/25S ribosomal RNA [K01982]
  131870322: large subunit 28S/25S ribosomal RNA [K01982]
  131870323: large subunit 28S/25S ribosomal RNA [K01982]
  131870346: large subunit 28S/25S ribosomal RNA [K01982]
  131870347: large subunit 28S/25S ribosomal RNA [K01982]
  131870348: large subunit 28S/25S ribosomal RNA [K01982]
  131870381: large subunit 28S/25S ribosomal RNA [K01982]
  131870382: large subunit 28S/25S ribosomal RNA [K01982]
  131870384: large subunit 28S/25S ribosomal RNA [K01982]
  131870385: large subunit 28S/25S ribosomal RNA [K01982]
  131870386: large subunit 28S/25S ribosomal RNA [K01982]
  131870387: large subunit 28S/25S ribosomal RNA [K01982]
  131870406: large subunit 28S/25S ribosomal RNA [K01982]
  131870407: large subunit 28S/25S ribosomal RNA [K01982]
  131870408: large subunit 28S/25S ribosomal RNA [K01982]
  131870409: large subunit 28S/25S ribosomal RNA [K01982]
  131870410: large subunit 28S/25S ribosomal RNA [K01982]
  131870439: large subunit 28S/25S ribosomal RNA [K01982]
  131870440: large subunit 28S/25S ribosomal RNA [K01982]
  131870441: large subunit 28S/25S ribosomal RNA [K01982]
  131870461: large subunit 28S/25S ribosomal RNA [K01982]
  131870462: large subunit 28S/25S ribosomal RNA [K01982]
  131870463: large subunit 28S/25S ribosomal RNA [K01982]
  131870464: large subunit 28S/25S ribosomal RNA [K01982]
  131870465: large subunit 28S/25S ribosomal RNA [K01982]
  131870486: large subunit 28S/25S ribosomal RNA [K01982]
  131870487: large subunit 28S/25S ribosomal RNA [K01982]
  131870488: large subunit 28S/25S ribosomal RNA [K01982]
  131870489: large subunit 28S/25S ribosomal RNA [K01982]
  131870490: large subunit 28S/25S ribosomal RNA [K01982]
  131870513: large subunit 28S/25S ribosomal RNA [K01982]
  131870514: large subunit 28S/25S ribosomal RNA [K01982]
  131870515: large subunit 28S/25S ribosomal RNA [K01982]
  131870516: large subunit 28S/25S ribosomal RNA [K01982]
  131870517: large subunit 28S/25S ribosomal RNA [K01982]
  131870539: large subunit 28S/25S ribosomal RNA [K01982]
  131870540: large subunit 28S/25S ribosomal RNA [K01982]
  131870541: large subunit 28S/25S ribosomal RNA [K01982]
  131870542: large subunit 28S/25S ribosomal RNA [K01982]
  131870543: large subunit 28S/25S ribosomal RNA [K01982]
  131870564: large subunit 28S/25S ribosomal RNA [K01982]
  131870565: large subunit 28S/25S ribosomal RNA [K01982]
  131870566: large subunit 28S/25S ribosomal RNA [K01982]
  131870567: large subunit 28S/25S ribosomal RNA [K01982]
  131870568: large subunit 28S/25S ribosomal RNA [K01982]
  131870570: large subunit 28S/25S ribosomal RNA [K01982]
  131870591: large subunit 28S/25S ribosomal RNA [K01982]
  131870592: large subunit 28S/25S ribosomal RNA [K01982]
  131870593: large subunit 28S/25S ribosomal RNA [K01982]
  131870594: large subunit 28S/25S ribosomal RNA [K01982]
  131870595: large subunit 28S/25S ribosomal RNA [K01982]
  131870597: large subunit 28S/25S ribosomal RNA [K01982]
  131870620: large subunit 28S/25S ribosomal RNA [K01982]
  131870621: large subunit 28S/25S ribosomal RNA [K01982]
  131870623: large subunit 28S/25S ribosomal RNA [K01982]
  131870624: large subunit 28S/25S ribosomal RNA [K01982]
  131870643: large subunit 28S/25S ribosomal RNA [K01982]
  131870644: large subunit 28S/25S ribosomal RNA [K01982]
  131870645: large subunit 28S/25S ribosomal RNA [K01982]
  131870646: large subunit 28S/25S ribosomal RNA [K01982]
  131870647: large subunit 28S/25S ribosomal RNA [K01982]
  131870649: large subunit 28S/25S ribosomal RNA [K01982]
  131870669: large subunit 28S/25S ribosomal RNA [K01982]
  131870670: large subunit 28S/25S ribosomal RNA [K01982]
  131870671: large subunit 28S/25S ribosomal RNA [K01982]
  131870672: large subunit 28S/25S ribosomal RNA [K01982]
  131870673: large subunit 28S/25S ribosomal RNA [K01982]
  131870694: large subunit 28S/25S ribosomal RNA [K01982]
  131870695: large subunit 28S/25S ribosomal RNA [K01982]
  131870718: large subunit 28S/25S ribosomal RNA [K01982]
  131870719: large subunit 28S/25S ribosomal RNA [K01982]
  131870720: large subunit 28S/25S ribosomal RNA [K01982]
  131870722: large subunit 28S/25S ribosomal RNA [K01982]
  131870723: large subunit 28S/25S ribosomal RNA [K01982]
  131870746: large subunit 28S/25S ribosomal RNA [K01982]
  131870747: large subunit 28S/25S ribosomal RNA [K01982]
  131870749: large subunit 28S/25S ribosomal RNA [K01982]
  131870750: large subunit 28S/25S ribosomal RNA [K01982]
  131870751: large subunit 28S/25S ribosomal RNA [K01982]
  131870773: large subunit 28S/25S ribosomal RNA [K01982]
  131870774: large subunit 28S/25S ribosomal RNA [K01982]
  131870775: large subunit 28S/25S ribosomal RNA [K01982]
  131870776: large subunit 28S/25S ribosomal RNA [K01982]
  131870778: large subunit 28S/25S ribosomal RNA [K01982]
  131870796: large subunit 28S/25S ribosomal RNA [K01982]
  131870797: large subunit 28S/25S ribosomal RNA [K01982]
  131870798: large subunit 28S/25S ribosomal RNA [K01982]
  131870799: large subunit 28S/25S ribosomal RNA [K01982]
  131870821: large subunit 28S/25S ribosomal RNA [K01982]
  131870822: large subunit 28S/25S ribosomal RNA [K01982]
  131870823: large subunit 28S/25S ribosomal RNA [K01982]
  131870847: large subunit 28S/25S ribosomal RNA [K01982]
  131870848: large subunit 28S/25S ribosomal RNA [K01982]
  131870850: large subunit 28S/25S ribosomal RNA [K01982]
  131870851: large subunit 28S/25S ribosomal RNA [K01982]
  131870873: large subunit 28S/25S ribosomal RNA [K01982]
  131870874: large subunit 28S/25S ribosomal RNA [K01982]
  131870875: large subunit 28S/25S ribosomal RNA [K01982]
  131870876: large subunit 28S/25S ribosomal RNA [K01982]
  131870896: large subunit 28S/25S ribosomal RNA [K01982]
  131870897: large subunit 28S/25S ribosomal RNA [K01982]
  131870898: large subunit 28S/25S ribosomal RNA [K01982]
  131870899: large subunit 28S/25S ribosomal RNA [K01982]
  131870900: large subunit 28S/25S ribosomal RNA [K01982]
  131870921: large subunit 28S/25S ribosomal RNA [K01982]
